Organism: Bicyclus anynana. Proteins placed by automatic annotation (unreviewed entries).

Member: prostaglandin-E synthase (EC 5.3.99.3). Genes: LOC112057818 (A0A6J1P8L0)
  prostaglandin H2 = prostaglandin E2 [RHEA:12893]
  prostaglandin H2 = (12S)-hydroxy-(5Z,8E,10E)-heptadecatrienoate + malonaldehyde [RHEA:48644]

Pathway: prostaglandin biosynthesis (lipid metabolism) in Bicyclus anynana.
